Organism: Soehngenia longivitae. Proteins placed by automatic annotation (unreviewed entries).

Sub-pathway: L-seryl-tRNA(Sec) from L-serine and tRNA(Sec)
Step 1 of 1: serine--tRNA ligase (EC 6.1.1.11). Genes: serS (E4100_08235, A0A4Z0D4Y8)
  tRNA(Sec) + L-serine + ATP = L-seryl-tRNA(Sec) + AMP + diphosphate + H(+) [RHEA:42580]
  tRNA(Ser) + L-serine + ATP = L-seryl-tRNA(Ser) + AMP + diphosphate + H(+) [RHEA:12292]

Sub-pathway: selenocysteinyl-tRNA(Sec) from L-seryl-tRNA(Sec) (bacterial route)
Step 1 of 1: L-seryl-tRNA(Sec) selenium transferase (EC 2.9.1.1). Genes: selA (E4100_05905, A0A4Z0D5P7)
  L-seryl-tRNA(Sec) + selenophosphate + H(+) = L-selenocysteinyl-tRNA(Sec) + phosphate [RHEA:22728]

Pathway: selenocysteinyl-tRNA(Sec) biosynthesis (aminoacyl-trna biosynthesis) in Soehngenia longivitae.
